mRNA surveillance pathway - Aciduliprofundum boonei
KEGG pathway abi03015
Organism: Aciduliprofundum boonei (Prokaryotes > Archaea > Thermoplasmatota > Aciduliprofundum)
Genes are placed on KEGG's reference pathway by orthology. The organism may not use every step.
Class: Genetic Information Processing > Translation

[Genes]
Aboo_1077: peptide chain release factor 1 [K03265]
Aboo_0342: translation factor pelota [K06965]
